EMBL GEMs Pseudoalteromonas translucida KMM 520: Lysine metabolism
Organism: Pseudoalteromonas translucida KMM 520
6 reactions and 5 genes.
The model file names no subsystems; reactions are grouped by the subsystem or pathway that their identifiers have in BiGG, VMH, KEGG or MetaCyc, so a group may be only a fragment of its pathway.

1. Lysine oxygenase (LYSMO), EC 1.13.12.2
   L-Lysine + O2 → CO2 + H+ + H2O + 5-Aminopentanamide  (cytosol)

2. APENTAMAH, EC 3.5.1.30
   H2O + 5-Aminopentanamide → 5-Aminopentanoate + Ammonia  (cytosol)

3. 5-aminopentanoate:2-oxoglutarate aminotransferase (APTNAT), EC 2.6.1.48
   2-Oxoglutarate + 5-Aminopentanoate ⇌ L-Glutamate + 5-Oxopentanoate  (cytosol)

4. Glutarate-semialdehyde:NAD+ oxidoreductase (OXPTNDH), EC 1.2.1.20
   H2O + NAD+ + 5-Oxopentanoate → 2 H+ + NADH + Glutarate  (cytosol)
   Genes: WP_011330013.1 or WP_058373440.1 or WP_058374024.1 or WP_058374230.1

5. Glutaryl-CoA synthetase (GLCOAS), EC 6.2.1.6
   ATP + CoA + Glutarate → ADP + Phosphate + Glutaryl-CoA  (cytosol)
   Genes: WP_011328322.1

6. Glutaryl-CoA dehydrogenase (citosol) (GLUTCOADHc), EC 1.3.99.7
   FAD + H+ + Glutaryl-CoA → Crotonoyl-CoA + CO2 + FADH2  (cytosol)

Genes: WP_011328322.1, WP_011330013.1, WP_058373440.1, WP_058374024.1, WP_058374230.1